Organism: Mangrovibacterium marinum. Proteins placed by automatic annotation (unreviewed entries).

Sub-pathway: lipid IV(A) from (3R)-3-hydroxytetradecanoyl-[acyl-carrier-protein] and UDP-N-acetyl-alpha-D-glucosamine
Step 2 of 6: UDP-3-O-acyl-N-acetylglucosamine deacetylase (EC 3.5.1.108); 3-hydroxyacyl-[acyl-carrier-protein] dehydratase (EC 4.2.1.59). Genes: fabZ (C8N47_11934, A0A2T5BYK6)
  a UDP-3-O-[(3R)-3-hydroxyacyl]-N-acetyl-alpha-D-glucosamine + H2O = a UDP-3-O-[(3R)-3-hydroxyacyl]-alpha-D-glucosamine + acetate [RHEA:67816]
  a (3R)-hydroxyacyl-[ACP] = a (2E)-enoyl-[ACP] + H2O [RHEA:13097]
Step 6 of 6: tetraacyldisaccharide 4'-kinase (EC 2.7.1.130). Genes: lpxK (C8N47_10994, A0A2T5C157)
  a lipid A disaccharide + ATP = a lipid IVA + ADP + H(+) [RHEA:67840]

Pathway: lipid IV(A) biosynthesis (glycolipid biosynthesis) in Mangrovibacterium marinum.
